PlantSEED subsystem: Fatty acid biosynthesis (mitochondrial)

Organism: Capsella rubella. PlantSEED functional roles with their genes and reactions; genes were assigned by protein similarity to curated Arabidopsis enzymes.

Malonyl CoA-acyl carrier protein transacylase (EC 2.3.1.39)
  genes: Carubv10023377m
  H+ + Malonyl-CoA + ACP <=> CoA + Malonyl-acyl-carrierprotein-
3-oxoacyl-[acyl-carrier-protein] synthase, KASII (EC 2.3.1.179)
  genes: Carubv10020101m, Carubv10008814m
  2 H+ + Malonyl-CoA + Palmitoyl-ACP <=> CoA + CO2 + 3-Oxostearoyl-[acp]

Class: Fatty acids

MetaCyc pathways covered: fatty acid biosynthesis (plant mitochondria)